Propanoyl-CoA degradation in Polynucleobacter campilacus

Class: Metabolic intermediate metabolism. Proteins placed by automatic annotation (unreviewed entries).

Sub-pathway: succinyl-CoA from propanoyl-CoA
Step 1 of 3: propionyl-CoA carboxylase (EC 6.4.1.3). Genes: CBI31_09390 (A0A254PRJ2)
  propanoyl-CoA + hydrogencarbonate + ATP = (S)-methylmalonyl-CoA + ADP + phosphate + H(+) [RHEA:23720]
